pyrimidine ribonucleosides salvage I

Organism: Zea mays Oh7B
Source: MaizeGDB_E2P2_Oh7B E2P2 pathway table (computationally predicted pathway/genome database)

Reaction steps:
1. H+ + H2O + cytidine => uridine + ammonium (EC 3.5.4.5; CYTIDEAM2-RXN)
   enzyme: cytidine deaminase, encoded by Zm00038ab158120, Zm00038ab238560, Zm00038ab369870
2. uridine + ATP => H+ + UMP + ADP (EC 2.7.1.48; URIDINEKIN-RXN)
   enzyme: uridine/cytidine kinase, encoded by Zm00038ab037730, Zm00038ab104530, Zm00038ab138400, Zm00038ab142010, Zm00038ab213740, Zm00038ab233550, Zm00038ab257190, Zm00038ab430990, Zm00038ab431000
3. cytidine + ATP => CMP + ADP + H+ (EC 2.7.1.48, 2.7.1.213; CYTIKIN-RXN)
   no enzyme is linked to this step in the database

Genes (12): Zm00038ab158120, Zm00038ab238560, Zm00038ab369870, Zm00038ab037730, Zm00038ab104530, Zm00038ab138400, Zm00038ab142010, Zm00038ab213740, Zm00038ab233550, Zm00038ab257190, Zm00038ab430990, Zm00038ab431000

Identifier: PWY-7193
Pathway class: Pyrimidine Nucleotide Salvage
Linked pathways: CMP -> CMP phosphorylation; UMP -> UTP and CTP de novo biosynthesis
Evidence in the reference record: experimental

Summary (from the reference record of this pathway):
General Background The essential ribonucleoside triphosphates (UTP and CTP) can be synthesized either de novo (see superpathway of pyrimidine ribonucleotides de novo biosynthesis) or by utilizing free pyrimidine bases (uracil and cytosine) or their nucleosides (uridine and cytidine) by importing them from the environment. Both free bases and nucleosides can be imported into the cell by specialized transporters [PMID 8982282, 22616996, 22857534]. On the other hand, nucleotides (which are phosphorylated) can not be imported due to their negative charge, and thus can not be salvaged from the environment. Salvage is very important for many types of organisms and cells. Studies with the plant Arabidopsis thaliana showed that uracil salvage is necessary for early development [PMID 19563437] and that uridine salvage plays a crucial role in photoassimilate allocation and partioning [PMID 21828290]. The inability to salvage uracil caused a light-dependent dramatic pale-green to albino phenotype, dwarfism and the inability to produce viable progeny in loss-of-function mutants [PMID 19563437]. In mammals it is generally accepted that only the liver and kidney maintain de novo pyrimidine and purine synthesis, and supply other tissues and organs, including the brain, with pyrimidine nucleosides (mainly uridine) and purine nucleosides and bases for nucleotide synthesis [PMID 11782482, 15772079, 16769123]. Any of the pyrimidine bases and pyrimidine nucleosides can in theory serve as a total source of pyrimidine for ribonucleoside triphosphates biosynthesis (and subsequently for deoxyribonucleoside triphosphates synthesis). It is well documented that yeast prefer to salvage nucleobases, while animals prefer the salvage of nucleosides. About This Pathway The key enzyme in this salvage pathway is uridine-cytidine kinase (also known as uridine kinase, EC 2.7.1.48). This enzyme catalyzes the phosphorylation of the nucleosides uridine and cytidine to their monophosphate forms. The enzyme is found in archaea, bacteria, fungi, plants and animals, although some differences exists among the enzymes. For example, the enzyme from Escherichia coli prefers GTP as the phosphate donor [PMID 211379], while the mammalian enzyme prefers ATP. The enzymes from Arabidopsis thaliana are dual-domain proteins, with the second domain resembling EC 2.4.2.9, uracil phosphoribosyltransferase, although they were shown to lack such activity [PMID 19563437]. Another enzyme that participates in the salvage of nucleosides is cytidine deaminase (EC 3.5.4.5). It has been shown in Escherichia coli that exogenously supplied cytidine is not directly converted to CMP. Instead, a very active cytidine deaminase converts it rapidly to uridine, which is phosphorylated to UMP, and eventually converted to UTP and CTP. However, exogenously supplied cytidine will be phosphorylated to CMP if cytidine deaminase is blocked by mutation. This pathway was shown to be the exclusive pyrimidine ribonucleoside salvage pathway operating in potato tubers [PMID 12244448].
